# Benzoate degradation - Cytophaga hutchinsonii
KEGG pathway chu00362
Organism: Cytophaga hutchinsonii (Prokaryotes > Bacteria > Bacteroidota > Cytophaga)
Genes are placed on KEGG's reference pathway by orthology. The organism may not use every step.
Class: Metabolism > Xenobiotics biodegradation and metabolism

Reactions:
  2-Hydroxymuconate <=> gamma-Oxalocrotonate (R03966, EC 5.3.2.6). Catalysed by 4-oxalocrotonate tautomerase: dmpI (CHU_1584).
  3-Oxoadipyl-CoA => Succinyl-CoA + Acetyl-CoA. Succinyl-CoA + Acetyl-CoA <=> CoA + 3-Oxoadipyl-CoA (R00829, EC 2.3.1.16). Catalysed by acetyl-CoA acyltransferase: fadA (CHU_3590).
  3-Hydroxypimeloyl-CoA => 3-Oxopimeloyl-CoA. 3-Hydroxypimeloyl-CoA + NAD+ <=> 3-Oxopimeloyl-CoA + NADH + H+ (R05305, EC 1.1.1.35). Catalysed by 3-hydroxyacyl-CoA dehydrogenase: fadB (CHU_3591).
  3-Oxopimeloyl-CoA => Glutaryl-CoA. 3-Oxopimeloyl-CoA + CoA <=> Glutaryl-CoA + Acetyl-CoA (R05586, EC 2.3.1.16). Catalysed by acetyl-CoA acyltransferase: fadA.
  Glutaryl-CoA => Crotonoyl-CoA. Glutaryl-CoA + Electron-transferring flavoprotein <=> Crotonoyl-CoA + Reduced electron-transferring flavoprotein + CO2 (R02488, EC 1.3.8.6). Catalysed by glutaryl-CoA dehydrogenase: caiA (CHU_1408).
  (S)-3-Hydroxybutanoyl-CoA => Acetoacetyl-CoA. (S)-3-Hydroxybutanoyl-CoA + NADP+ <=> Acetoacetyl-CoA + NADPH + H+ (R01976, EC 1.1.1.157). Catalysed by 3-hydroxybutyryl-CoA dehydrogenase: paaH (CHU_2019).
  Acetoacetyl-CoA => Acetyl-CoA. 2 Acetyl-CoA <=> CoA + Acetoacetyl-CoA (R00238, EC 2.3.1.16, 2.3.1.9). Catalysed by acetyl-CoA C-acetyltransferase: atoB (CHU_1910); acetyl-CoA acyltransferase: fadA.
